One subsystem of AGORA2 Enterococcus faecalis PC1 1, a genome-scale metabolic model of Enterococcus faecalis PC1 1, version 2.01: 4 reactions and 8 genes.

- Adenine + 5-Phospho-alpha-D-ribose 1-diphosphate -> AMP + Diphosphate in the cytosol. Adenine Phosphoribosyltransferase (EC 2.4.2.7, 2.4.2.8), encoded by CUI_RS15830 or WP_002357441.1. Rhea 16612; KEGG R00190; MetaNetX MNXR95482.
- Guanine + 5-Phospho-alpha-D-ribose 1-diphosphate -> GMP + Diphosphate in the cytosol. Guanine Phosphoribosyltransferase (EC 2.4.2.22, 2.4.2.7, 2.4.2.8), encoded by WP_002356260.1 or CUI_RS04535. Rhea 25427; KEGG R01229; MetaNetX MNXR100409.
- Hypoxanthine + 5-Phospho-alpha-D-ribose 1-diphosphate -> IMP + Diphosphate in the cytosol. Hypoxanthine Phosphoribosyltransferase (Hypoxanthine) (EC 2.4.2.8), encoded by WP_002356260.1 or CUI_RS04535. Rhea 17976; KEGG R01132; MetaNetX MNXR100752.
- 5-Phospho-alpha-D-ribose 1-diphosphate + uracil -> Diphosphate + UMP in the cytosol. uracil phosphoribosyltransferase (EC 2.4.2.9), encoded by (WP_002391249.1 or CUI_RS06375 or WP_002356624.1 or CUI_RS04880) and CUI_RS04880. KEGG R00966; MetaNetX MNXR105142.

Genes: CUI_RS15830, WP_002357441.1, WP_002356260.1, CUI_RS04535, WP_002391249.1, CUI_RS06375, WP_002356624.1, CUI_RS04880

Subsystem: Nucleotide salvage pathway